Phytohormone action > gibberellin > biosynthesis > ent-kaurenoic acid oxidase
Lupinus albus, MapMan bin assignment (PLAZA 5.0)

Identifier: 11.6.1.4
Parent bin: Phytohormone action > gibberellin > biosynthesis

Genes assigned to this bin (2):
- Lalb_Chr01g0011861
- Lalb_Chr24g0392801
